# LOC105161758 targets

Organism: Sesamum indicum
Source: PlantRegMap
Method: promoter scan with the factor's binding motif, no further support

Genes with the motif in their promoter (285):
LOC105155267, LOC105155294, LOC105155455, LOC105155536, LOC105155738, LOC105155980, LOC105155990, LOC105155991, LOC105156095, LOC105156295, LOC105156410, LOC105156520, LOC105156539, LOC105156589, LOC105156599, LOC105156600, LOC105156645, LOC105156758, LOC105156788, LOC105157126, LOC105157156, LOC105157238, LOC105157283, LOC105157309, LOC105157328,
LOC105157335, LOC105157419, LOC105157428, LOC105157435, LOC105157438, LOC105157449, LOC105157471, LOC105157498, LOC105157551, LOC105157612, LOC105157728, LOC105157760, LOC105157995, LOC105158069, LOC105158223, LOC105158318, LOC105158415, LOC105158424, LOC105158459, LOC105158492, LOC105158493, LOC105158691, LOC105158740, LOC105158996, LOC105159013,
LOC105159113, LOC105159155, LOC105159173, LOC105159211, LOC105159281, LOC105159375, LOC105159403, LOC105159484, LOC105159531, LOC105159662, LOC105159679, LOC105159731, LOC105159799, LOC105159885, LOC105159950, LOC105160007, LOC105160034, LOC105160104, LOC105160211, LOC105160212, LOC105160291, LOC105160298, LOC105160357, LOC105160420, LOC105160457,
LOC105160567, LOC105160620, LOC105160834, LOC105161135, LOC105161593, LOC105161675, LOC105162049, LOC105162058, LOC105162106, LOC105162197, LOC105162620, LOC105162661, LOC105162740, LOC105162756, LOC105162830, LOC105163044, LOC105163304, LOC105163516, LOC105163517, LOC105163596, LOC105163714, LOC105163750, LOC105163843, LOC105163939, LOC105163961,
LOC105164049, LOC105164221, LOC105164249, LOC105164251, LOC105164338, LOC105164688, LOC105164689, LOC105164743, LOC105164760, LOC105164915, LOC105165094, LOC105165133, LOC105165214, LOC105165271, LOC105165310, LOC105165370, LOC105165442, LOC105165480, LOC105165653, LOC105165755, LOC105165761, LOC105165908, LOC105165942, LOC105166096, LOC105166160,
LOC105166279, LOC105166588, LOC105166654, LOC105166729, LOC105166930, LOC105167254, LOC105167313, LOC105167378, LOC105167495, LOC105167608, LOC105167648, LOC105167813, LOC105167926, LOC105167933, LOC105168144, LOC105168495, LOC105168525, LOC105168588, LOC105168670, LOC105168682, LOC105168710, LOC105168745, LOC105168898, LOC105169012, LOC105169039,
LOC105169179, LOC105169210, LOC105169228, LOC105169483, LOC105169507, LOC105169521, LOC105169532, LOC105169539, LOC105169595, LOC105169833, LOC105169999, LOC105170136, LOC105170163, LOC105170392, LOC105170424, LOC105170432, LOC105170537, LOC105170641, LOC105170734, LOC105170835, LOC105170955, LOC105170993, LOC105170997, LOC105171016, LOC105171046,
LOC105171352, LOC105171380, LOC105171536, LOC105171544, LOC105171723, LOC105171725, LOC105171749, LOC105171788, LOC105171790, LOC105171833, LOC105171843, LOC105171905, LOC105171949, LOC105172148, LOC105172208, LOC105172210, LOC105172225, LOC105172513, LOC105172735, LOC105172837, LOC105172900, LOC105173018, LOC105173101, LOC105173125, LOC105173147,
LOC105173183, LOC105173188, LOC105173433, LOC105173695, LOC105173822, LOC105173823, LOC105173954, LOC105174138, LOC105174180, LOC105174188, LOC105174198, LOC105174374, LOC105174393, LOC105174523, LOC105174532, LOC105174643, LOC105174899, LOC105175072, LOC105175152, LOC105175155, LOC105175338, LOC105175346, LOC105175442, LOC105175488, LOC105175629,
LOC105175678, LOC105175783, LOC105175936, LOC105175957, LOC105175988, LOC105175990, LOC105176089, LOC105176145, LOC105176214, LOC105176388, LOC105176497, LOC105176544, LOC105176557, LOC105176597, LOC105176625, LOC105176674, LOC105176729, LOC105177017, LOC105177021, LOC105177051, LOC105177210, LOC105177211, LOC105177308, LOC105177309, LOC105177313,
LOC105177473, LOC105177474, LOC105177507, LOC105177544, LOC105177678, LOC105177816, LOC105177963, LOC105178090, LOC105178288, LOC105178335, LOC105178422, LOC105178468, LOC105178643, LOC105178758, LOC105178777, LOC105178793, LOC105178885, LOC105178898, LOC105179189, LOC105179318, LOC105179413, LOC105179561, LOC105179667, LOC105179684, LOC105179697,
LOC105179730, LOC105179778, LOC105180042, LOC105180157, LOC105180213, LOC105180374, TRNAE-UUC, TRNAH-GUG, TRNAK-CUU, TRNAS-UGA

Product: myb-related protein 2
